Trehalose biosynthesis in Amazonocrinis nigriterrae CENA67

Class: Glycan biosynthesis. Proteins placed by automatic annotation (unreviewed entries).

Other members. Genes: treZ (I8748_13320, A0A8J7HPB5), I8748_30010 (A0A8J7I154)
